XMP biosynthesis via de novo pathway in Sakesphorus luctuosus

Class: Purine metabolism. Proteins placed by automatic annotation (unreviewed entries).

Sub-pathway: XMP from IMP
Step 1 of 1: IMP dehydrogenase (EC 1.1.1.205). Genes: Impdh2 (SAKLUC_R00106, A0A7K8Z5E9)
  IMP + NAD(+) + H2O = XMP + NADH + H(+) [RHEA:11708]

Not placed at a step:
Other members. Genes: Impdh1 (SAKLUC_R01424, A0A7K8ZAU5)
